Organism: Trinickia caryophylli. Proteins placed by automatic annotation (unreviewed entries).

Sub-pathway: L-homoserine from L-aspartate
Step 1 of 3: aspartate kinase (EC 2.7.2.4). Genes: SAMN06295900_103185 (A0A1X7DGY8)
  L-aspartate + ATP = 4-phospho-L-aspartate + ADP [RHEA:23776]
Step 2 of 3: aspartate-semialdehyde dehydrogenase (EC 1.2.1.11). Genes: asd (SAMN06295900_105392, A0A1X7EH10)
  L-aspartate 4-semialdehyde + phosphate + NADP(+) = 4-phospho-L-aspartate + NADPH + H(+) [RHEA:24284]

Sub-pathway: O-succinyl-L-homoserine from L-homoserine
Step 1 of 1: homoserine O-succinyltransferase (EC 2.3.1.46). Genes: metXS (SAMN06295900_10898, A0A1X7FAU1)
  L-homoserine + succinyl-CoA = O-succinyl-L-homoserine + CoA [RHEA:22008]

Sub-pathway: L-homocysteine from O-succinyl-L-homoserine
Step 1 of 1. Genes: metZ (SAMN06295900_105379, A0A1X7EGI8)
  O-succinyl-L-homoserine + hydrogen sulfide = L-homocysteine + succinate [RHEA:27826]

Sub-pathway: L-methionine from L-homocysteine (MetE route)
Step 1 of 1: 5-methyltetrahydropteroyltriglutamate--homocysteine S-methyltransferase (EC 2.1.1.14). Genes: metE (SAMN06295900_101558, A0A1X7CL64)
  5-methyltetrahydropteroyltri-L-glutamate + L-homocysteine = tetrahydropteroyltri-L-glutamate + L-methionine [RHEA:21196]

Sub-pathway: L-methionine from L-homocysteine (MetH route)
Step 1 of 1: methionine synthase (EC 2.1.1.13). Genes: SAMN06295900_10661 (A0A1X7EMR1)
  (6S)-5-methyl-5,6,7,8-tetrahydrofolate + L-homocysteine = (6S)-5,6,7,8-tetrahydrofolate + L-methionine [RHEA:11172]

Not placed at a step:
Other members. Genes: SAMN06295900_11289 (A0A1X7FWW4)

Pathway: L-methionine biosynthesis via de novo pathway (amino-acid biosynthesis) in Trinickia caryophylli.
